Tetrahydrofolate interconversion in Methylobacterium currus

Class: One-carbon metabolism. Proteins placed by automatic annotation (unreviewed entries).

Member: glycine hydroxymethyltransferase (EC 2.1.2.1). Genes: glyA (DA075_00460, A0A2R4WDH6)
  (6R)-5,10-methylene-5,6,7,8-tetrahydrofolate + glycine + H2O = (6S)-5,6,7,8-tetrahydrofolate + L-serine [RHEA:15481]
Member: glycine hydroxymethyltransferase (EC 2.1.2.1); D-alanine 2-hydroxymethyltransferase (EC 2.1.2.7). Genes: glyA (DA075_15275, A0A2R4WKT4)
  (6R)-5,10-methylene-5,6,7,8-tetrahydrofolate + glycine + H2O = (6S)-5,6,7,8-tetrahydrofolate + L-serine [RHEA:15481]
  (6R)-5,10-methylene-5,6,7,8-tetrahydrofolate + D-alanine + H2O = 2-methylserine + (6S)-5,6,7,8-tetrahydrofolate [RHEA:10064]
Member: methylenetetrahydrofolate reductase (NADH) (EC 1.5.1.54); methylenetetrahydrofolate reductase [NAD(P)H] (EC 1.5.1.20). Genes: metF (DA075_25905, A0A2R4WQT2)
  (6S)-5-methyl-5,6,7,8-tetrahydrofolate + NAD(+) = (6R)-5,10-methylene-5,6,7,8-tetrahydrofolate + NADH + H(+) [RHEA:19821]
Member: formate--tetrahydrofolate ligase (EC 6.3.4.3). Genes: fhs (DA075_20265, A0A2R4WN32)
  (6S)-5,6,7,8-tetrahydrofolate + formate + ATP = (6R)-10-formyltetrahydrofolate + ADP + phosphate [RHEA:20221]
